A KEGG organism pathway
Organism: Bordetella hinzii (Prokaryotes > Bacteria > Betaproteobacteria > Bordetella)
Projected from a reference pathway through KEGG orthologs, so not all of it need apply to this organism.

Reaction sequence 1:
(1) Acetyl-CoA + Oxaloacetate <=> Citrate. Citrate + CoA <=> Acetyl-CoA + H2O + Oxaloacetate (R00351, EC 2.3.3.1, 2.3.3.5). Catalysed by citrate synthase: citZ (ACR54_01615), gltA_2 (ACR54_03233); 2-methylcitrate synthase: prpC (ACR54_03242).
(2) Citrate <=> cis-Aconitate. Citrate <=> cis-Aconitate + H2O (R01325, EC 4.2.1.3). Catalysed by aconitate hydratase 2 / 2-methylisocitrate dehydratase: acnB (ACR54_03545); aconitate hydratase A / 2-methylisocitrate dehydratase: acnA_1 (ACR54_00989), acnA_3 (ACR54_01725), citB_1 (ACR54_02439), citB_2 (ACR54_03548).
(3) cis-Aconitate <=> Isocitrate. Isocitrate <=> cis-Aconitate + H2O (R01900, EC 4.2.1.3). Catalysed by aconitate hydratase 2 / 2-methylisocitrate dehydratase: acnB; aconitate hydratase A / 2-methylisocitrate dehydratase: acnA_1, acnA_3, citB_1, citB_2.
(4) Isocitrate => Glyoxylate. Isocitrate <=> Succinate + Glyoxylate (R00479, EC 4.1.3.1). Catalysed by isocitrate/methylisocitrate lyase: aceA (ACR54_01408).
(5) Acetyl-CoA + Glyoxylate <=> (S)-Malate. (S)-Malate + CoA <=> Acetyl-CoA + H2O + Glyoxylate (R00472, EC 2.3.3.9). Catalysed by malate synthase: glcB (ACR54_00117).
(6) (S)-Malate <=> Oxaloacetate. (S)-Malate + NAD+ <=> Oxaloacetate + NADH + H+ (R00342, EC 1.1.1.37). Catalysed by malate dehydrogenase: mdh (ACR54_03240).

Reaction sequence 2 (genes listed for only part of it):
(1) D-Ribulose 1,5-bisphosphate => 2-Phosphoglycolate + 3-Phospho-D-glycerate. Reaction R03140. No gene is listed for this step.
(2) 2-Phosphoglycolate => Glycolate. 2-Phosphoglycolate + H2O <=> Glycolate + Orthophosphate (R01334, EC 3.1.3.18). Catalysed by phosphoglycolate phosphatase: gph_1 (ACR54_00254), cbbZC_1 (ACR54_03310), cbbZC_2 (ACR54_04343).
(3) Glycolate + Oxygen <=> Glyoxylate + Hydrogen peroxide (R00475, EC 1.1.3.15). Catalysed by glycolate dehydrogenase FAD-linked subunit: ACR54_02908; glycolate dehydrogenase FAD-binding subunit: ACR54_02907; glycolate dehydrogenase iron-sulfur subunit: lutA (ACR54_02906).
(4) Hydrogen peroxide => Oxygen. 2 Hydrogen peroxide <=> Oxygen + 2 H2O (R00009, EC 1.11.1.6). Catalysed by catalase: katB (ACR54_00883).
(5) From the product of step 3: Glyoxylate + L-Glutamate => 2-Oxoglutarate + Glycine. Glycine + 2-Oxoglutarate <=> Glyoxylate + L-Glutamate (R00372, EC 2.6.1.44, 2.6.1.-). Catalysed by alanine-glyoxylate transaminase / serine-glyoxylate transaminase / serine-pyruvate transaminase: ACR54_00894; 2-aminoadipate transaminase: lysN_1 (ACR54_00127), lysN_2 (ACR54_00240).
* Alternative to step 5: Glyoxylate => Glycine. L-Alanine + Glyoxylate <=> Pyruvate + Glycine (R00369, EC 2.6.1.44, 2.6.1.-). Catalysed by alanine-glyoxylate transaminase / serine-glyoxylate transaminase / serine-pyruvate transaminase: ACR54_00894; 2-aminoadipate transaminase: lysN_1, lysN_2.
(6) Glycine => L-Serine. 5,10-Methylenetetrahydrofolate + Glycine + H2O <=> Tetrahydrofolate + L-Serine (R00945, EC 2.1.2.1). Catalysed by glycine hydroxymethyltransferase: glyA2_1 (ACR54_00474), glyA2_2 (ACR54_04068).
(7) L-Serine + Glyoxylate <=> Hydroxypyruvate + Glycine (R00588, EC 2.6.1.45). Catalysed by alanine-glyoxylate transaminase / serine-glyoxylate transaminase / serine-pyruvate transaminase: ACR54_00894.
(8) Hydroxypyruvate => D-Glycerate. D-Glycerate + NAD+ <=> Hydroxypyruvate + NADH + H+ (R01388, EC 1.1.1.26, 1.1.1.81). Catalysed by glyoxylate reductase: ghrB_3 (ACR54_01064); glyoxylate/hydroxypyruvate reductase: ghrA_1 (ACR54_00659), ghrA_2 (ACR54_01166), ghrA_3 (ACR54_02962). Alternatively: D-Glycerate + NADP+ <=> Hydroxypyruvate + NADPH + H+ (R01392, EC 1.1.1.79, 1.1.1.81). Catalysed by glyoxylate/hydroxypyruvate reductase: ghrA_1, ghrA_2, ghrA_3.
(9) D-Glycerate => 3-Phospho-D-glycerate. Reaction R01514. No gene is listed for this step.
(10) From the product of step 7: Glycine => Ammonia. Glycine + Tetrahydrofolate + NAD+ <=> 5,10-Methylenetetrahydrofolate + Ammonia + CO2 + NADH + H+ (R01221, EC 1.4.1.27). Catalysed by glycine cleavage system P protein (glycine dehydrogenase): gcvP (ACR54_00698); dihydrolipoyl dehydrogenase: pdhD (ACR54_02184), lpdA (ACR54_02709), lpd_1 (ACR54_03216), lpd_2 (ACR54_03708); glycine cleavage system T protein (aminomethyltransferase): gcvT (ACR54_00696); glycine cleavage system H protein: gcvH (ACR54_00697).

Further reactions:
* Acetyl-CoA => Acetoacetyl-CoA. 2 Acetyl-CoA <=> CoA + Acetoacetyl-CoA (R00238, EC 2.3.1.9). Catalysed by acetyl-CoA C-acetyltransferase: ACR54_01255, fadA_3 (ACR54_02367), ACR54_02418, bktB (ACR54_03501), fadA_4 (ACR54_03788), thlA (ACR54_04562).
* Acetoacetyl-CoA => (R)-3-Hydroxybutanoyl-CoA. (R)-3-Hydroxybutanoyl-CoA + NADP+ <=> Acetoacetyl-CoA + NADPH + H+ (R01977, EC 1.1.1.36). Catalysed by acetoacetyl-CoA reductase: phbB_1 (ACR54_02561), phbB_2 (ACR54_03198).
* (R)-3-Hydroxybutanoyl-CoA => Crotonoyl-CoA. (R)-3-Hydroxybutanoyl-CoA <=> Crotonoyl-CoA + H2O (R03027, EC 4.2.1.55). Catalysed by 3-hydroxybutyryl-CoA dehydratase: phaJ_1 (ACR54_01126), ACR54_01127.
* Formate <=> CO2. Formate + NAD+ <=> H+ + CO2 + NADH (R00519, EC 1.17.1.9). Catalysed by formate dehydrogenase major subunit: ACR54_01314, fdoG_1 (ACR54_04361), fdoG_2 (ACR54_04362); formate dehydrogenase iron-sulfur subunit: hndC (ACR54_01315), fdoH (ACR54_04360); formate dehydrogenase subunit delta: ACR54_01312; formate dehydrogenase subunit gamma: nqo2_1 (ACR54_01316), fdoI (ACR54_04359).
* Glycolate <=> Glyoxylate. Glycolate + NADP+ <=> Glyoxylate + NADPH + H+ (R00465, EC 1.1.1.79). Catalysed by glyoxylate/hydroxypyruvate reductase: ghrA_1, ghrA_2, ghrA_3.
* Glycolate => Glyoxylate. Glycolate + Acceptor <=> Glyoxylate + Reduced acceptor (R00476, EC 1.1.99.14). Catalysed by glycolate dehydrogenase FAD-linked subunit: ACR54_02908; glycolate dehydrogenase FAD-binding subunit: ACR54_02907; glycolate dehydrogenase iron-sulfur subunit: lutA.
* Glycolate <=> Glyoxylate. Glycolate + NAD+ <=> Glyoxylate + NADH + H+ (R00717, EC 1.1.1.26). Catalysed by glyoxylate reductase: ghrB_3.
* D-Glycerate => 2-Phospho-D-glycerate. D-Glycerate + ATP <=> 2-Phospho-D-glycerate + ADP (R08572, EC 2.7.1.165). Catalysed by glycerate 2-kinase: glxK (ACR54_03852).
* Acetate => Acetyl-CoA. ATP + Acetate + CoA <=> AMP + Diphosphate + Acetyl-CoA (R00235, EC 6.2.1.1). Catalysed by acetyl-CoA synthetase: acsA_1 (ACR54_02516), acsA_2 (ACR54_03249), acsA_3 (ACR54_03273).
* 4-Hydroxy-2-oxoglutarate <=> Pyruvate + Glyoxylate (R00470, EC 4.1.3.42). Catalysed by 2-dehydro-3-deoxyphosphogluconate aldolase / (4S)-4-hydroxy-2-oxoglutarate aldolase: kdgA (ACR54_03794).
* N-Formylderivatives => Formate. Formamide + H2O <=> Formate + Ammonia (R00524, EC 3.5.1.49). Catalysed by formamidase: fmdA (ACR54_03035).
* N-Formylderivatives => Formate. N-Formyl-L-glutamate + H2O <=> Formate + L-Glutamate (R00525, EC 3.5.1.68). Catalysed by N-formylglutamate deformylase: ACR54_00611.
* N-Formylderivatives => Formate. 10-Formyltetrahydrofolate + H2O <=> Formate + Tetrahydrofolate (R00944, EC 3.5.1.10). Catalysed by formyltetrahydrofolate deformylase: purU (ACR54_03813).
* N-Formylderivatives => Formate. L-Formylkynurenine + H2O <=> Formate + L-Kynurenine (R01959, EC 3.5.1.9). Catalysed by arylformamidase: kynB (ACR54_01357).
* meso-Tartaric acid <=> 2-Hydroxy-3-oxosuccinate. meso-Tartaric acid + NAD+ <=> 2-Hydroxy-3-oxosuccinate + NADH + H+ (R02545, EC 1.1.1.93). Catalysed by tartrate dehydrogenase/decarboxylase / D-malate dehydrogenase: dmlA (ACR54_02950), ACR54_03778.
* (R,R)-Tartaric acid <=> 2-Hydroxy-3-oxosuccinate. (R,R)-Tartaric acid + NAD+ <=> 2-Hydroxy-3-oxosuccinate + NADH + H+ (R06180, EC 1.1.1.93). Catalysed by tartrate dehydrogenase/decarboxylase / D-malate dehydrogenase: dmlA, ACR54_03778.

Compounds on the reference map, across all species:
Oxygen; CO2; Ammonia; Pyruvate; Acetyl-CoA; L-Glutamate; 2-Oxoglutarate; Hydrogen peroxide; Acetate; Oxaloacetate; Glycine; Succinate; Glyoxylate; Formate; L-Glutamine; L-Serine; Succinyl-CoA; Propanoyl-CoA; Glycerone phosphate; Butanoyl-CoA; (S)-Malate; Citrate; Glycolate; Hydroxypyruvate; 3-Phospho-D-glycerate; Oxalate; D-Glycerate; Glycolaldehyde; Isocitrate; Oxalyl-CoA; Acetoacetyl-CoA; cis-Aconitate; meso-Tartaric acid; 2-Phospho-D-glycerate; (S)-Methylmalonyl-CoA; Formyl-CoA; Crotonoyl-CoA; Pentanoyl-CoA; (R,R)-Tartaric acid; Dihydroxyfumarate; 2-Phosphoglycolate; 4-Hydroxy-2-oxoglutarate; 2-Hydroxy-3-oxopropanoate; D-Ribulose 1,5-bisphosphate; (R)-Methylmalonyl-CoA; Ethylene glycol; Mesaconate; 3-Ethylmalate; 3-Oxalomalate; 3-Propylmalate; Formyl phosphate; 2-Hydroxy-3-oxoadipate; 2-Hydroxy-3-oxosuccinate; trans-2,3-Epoxysuccinate; (R)-3-Hydroxybutanoyl-CoA; L-threo-3-Methylaspartate; L-Malyl-CoA; L-erythro-3-Methylmalyl-CoA; 2-Methylfumaryl-CoA; N-Formylderivatives; (2S)-Ethylmalonyl-CoA; (2S)-Methylsuccinyl-CoA; (2R)-Ethylmalonyl-CoA; D-Ribulose 1-phosphate

This pathway is Glyoxylate and dicarboxylate metabolism - Bordetella hinzii.
KEGG pathway bhz00630
Class: Metabolism > Carbohydrate metabolism

Modules complete in this genome:
* Glyoxylate cycle (M00012)
* Glycine cleavage system (M00621)

Related pathways:
* Glycolysis / Gluconeogenesis; Citrate cycle (TCA cycle); Pentose phosphate pathway; Ascorbate and aldarate metabolism; Fatty acid degradation; Purine metabolism; Alanine, aspartate and glutamate metabolism; Glycine, serine and threonine metabolism; Pyruvate metabolism; Carbon fixation by Calvin cycle; Vitamin B6 metabolism; Nitrogen metabolism
